Organism: Homo sapiens
Category: Drug Action

Description
Piroxicam is an NSAID used to treat the symptoms of osteoarthritis and rheumatoid arthritis. It targets the prostaglandin G/H synthase-1 (COX-1) and prostaglandin G/H synthase-2 (COX-2) in the cyclooxygenase pathway. The cyclooxygenase pathway begins in the cytosol with phospholipids being converted into arachidonic acid by the action of phospholipase A2. The rest of the pathway occurs on the endoplasmic reticulum membrane, where prostaglandin G/H synthase 1 & 2 converts arachidonic acid into prostaglandin H2. Prostaglandin H2 can either be converted into thromboxane A2 via thromboxane A synthase, prostacyclin/prostaglandin I2 via prostacyclin synthase or prostaglandin E2 via prostaglandin E synthase. COX-2 is an inducible enzyme, and during inflammation, it is responsible for prostaglandin synthesis. It leads to the formation of prostaglandin E2 which is responsible for contributing to the inflammatory response by activating immune cells and for increasing pain sensation by acting on pain fibers. The anti-inflammatory effect of Piroxicam may result from the reversible inhibition of cyclooxygenase, causing the peripheral inhibition of prostaglandin synthesis. The prostaglandins are produced by an enzyme called Cox-1. Piroxicam blocks the Cox-1 enzyme, resulting into the disruption of production of prostaglandins. Piroxicam also inhibits the migration of leukocytes into sites of inflammation and prevents the formation of thromboxane A2, an aggregating agent, by the platelets.

Reactions among these elements
1. Arachidonic acid + 2 Oxygen => Prostaglandin G2; enzyme: Prostaglandin G/H synthase 1 (PTGS1), Prostaglandin G/H synthase 2 (PTGS2)
2. Prostaglandin G2 => Prostaglandin H2 + Water; enzyme: Prostaglandin G/H synthase 1 (PTGS1), Prostaglandin G/H synthase 2 (PTGS2)
3. Prostaglandin H2 => Thromboxane A2; enzyme: Thromboxane-A synthase  (TBXAS1)
4. Prostaglandin H2 => Prostaglandin I2; enzyme: Prostacyclin synthase (PTGIS)
5. Prostaglandin H2 => Prostaglandin E2; enzyme: Prostaglandin E synthase (PTGES)
6. Arachidonic acid => Prostaglandin G2; enzyme: Prostaglandin G/H synthase 1 (PTGS1), Prostaglandin G/H synthase 2 (PTGS2)
7. Arachidonic acid => Prostaglandin H2; enzyme: Prostaglandin G/H synthase 1 (PTGS1), Prostaglandin G/H synthase 2 (PTGS2)

Proteins
Prostaglandin G/H synthase 1 (PTGS1, P23219); Prostaglandin G/H synthase 2 (PTGS2, P35354); Solute carrier family 22 member 6 (SLC22A6, Q4U2R8); Prostaglandin E synthase (PTGES, O14684); Prostacyclin synthase (PTGIS, Q16647); Thromboxane-A synthase (TBXAS1, P24557); Thromboxane-A synthase (TBXAS1, Q9HD82); Cytosolic phospholipase A2 (PLA2G4A, P47712)

Compounds and other labels in the diagram
Acceptor; Arachidonic acid; Calcium; Glutathione; Inhibition; Oxygen; Piroxicam; Prostaglandin E2; Prostaglandin G2; Prostaglandin H2; Prostaglandin I2; Prostaglandins; Reduced acceptor; Thromboxane A2; Water

References
PMID 29126136, PMID 10381057, PMID 11785774, PMID 15464832, PMID 9305847, PMID 10377395, PMID 10760517, PMID 8185632, PMID 11281454, PMID 11780052, PMID 1714723, PMID 1730669, PMID 7925341, PMID 1904318, PMID 1869522

Pathway: Piroxicam NSAID Action Pathway (SMP0124588, PW126071)